A KEGG organism pathway
Organism: Bacteroides faecis (Prokaryotes > Bacteria > Bacteroidota > Bacteroides)
The steps and any description are KEGG's general ones. This genome's genes are matched to them by orthology.
Only part of this genome's gene assignments is listed here.

## Reactions
* L-Tryptophan => Indole. L-Tryptophan + H2O <=> Indole + Pyruvate + Ammonia (R00673, EC 4.1.99.1). Catalysed by tryptophanase: K6V30_20685.
* 3-Hydroxyanthranilate => Cinnavalininate. 2 3-Hydroxyanthranilate + 4 Oxygen <=> Cinnavalininate + 2 Superoxide + 2 Hydrogen peroxide + 2 H+ (R02670, EC 1.11.1.6). Catalysed by catalase: K6V30_23980.
* 2-Oxoadipate => Glutaryl-CoA. 2-Oxoadipate + CoA + NAD+ <=> Glutaryl-CoA + CO2 + NADH + H+ (R01933, EC 1.2.1.-). Catalysed by dihydrolipoyl dehydrogenase: lpdA (K6V30_04510), lpdA (K6V30_14500); 2-oxoglutarate dehydrogenase E2 component (dihydrolipoamide succinyltransferase): K6V30_14510.

This pathway is Tryptophan metabolism - Bacteroides faecis.
KEGG pathway bfe00380
Class: Metabolism > Amino acid metabolism
